Organism: Psychrobacillus glaciei PB01, genome GCF_008973485.1 (Bacilli); 7 of 9 orthologous groups of one pathway present.

- FolE, GTP cyclohydrolase I (COG0302; EC 3.5.4.16): PB01_RS07540 (WP_151699637.1, 189 aa)
  GTP + H2O = 7,8-dihydroneopterin 3'-triphosphate + formate + H(+)
- NIF3, GTP cyclohydrolase II (COG0327; EC 3.5.4.16): PB01_RS11745 (WP_151700373.1, 372 aa)
  GTP + H2O = 7,8-dihydroneopterin 3'-triphosphate + formate + H(+)
- FolB, Dihydroneopterin aldolase (COG1539; EC 4.1.2.25): PB01_RS00435 (WP_151698364.1, 121 aa)
  7,8-dihydroneopterin = 6-hydroxymethyl-7,8-dihydropterin + glycolaldehyde
- FolK, 7,8-dihydro-6-hydroxymethylpterin-pyrophosphokinase (COG0801; EC 2.7.6.3): PB01_RS00440 (WP_151698365.1, 172 aa)
  6-hydroxymethyl-7,8-dihydropterin + ATP = (7,8-dihydropterin-6-yl)methyl diphosphate + AMP + H(+)
- FolP, Dihydropteroate synthase (COG0294; EC 2.5.1.15): PB01_RS00430 (WP_151701910.1, 260 aa)
  (7,8-dihydropterin-6-yl)methyl diphosphate + 4-aminobenzoate = 7,8-dihydropteroate + diphosphate
- FolC, Folylpolyglutamate synthase/Dihydrofolate synthase (COG0285; EC 6.3.2.12;EC 6.3.2.17): PB01_RS12365 (WP_225986027.1, 407 aa)
  7,8-dihydropteroate + L-glutamate + ATP = 7,8-dihydrofolate + ADP + phosphate + H(+); (6S)-5,6,7,8-tetrahydrofolyl-(gamma-L-Glu)(n) + L-glutamate + ATP = (6S)-5,6,7,8-tetrahydrofolyl-(gamma-L-Glu)(n+1) + ADP + phosphate + H(+)
- FolA, Dihydrofolate reductase (COG0262; EC 1.5.1.3): PB01_RS08680 (WP_151699842.1, 166 aa), PB01_RS16540 (WP_151701206.1, 191 aa), PB01_RS19175 (WP_151701662.1, 174 aa)
  (6S)-5,6,7,8-tetrahydrofolate + NADP(+) = 7,8-dihydrofolate + NADPH + H(+)
Not found in this genome: FolE2 (COG1469), PhoA (COG1785)

Pathway or system: Folate biosynthesis.
